One subsystem of EMBL GEMs Lactobacillus curieae CCTCC M 2011381, a genome-scale metabolic model of Lactobacillus curieae CCTCC M 2011381: 4 reactions and 3 genes.
The model file names no subsystems; reactions are grouped by the subsystem or pathway that their identifiers have in BiGG, VMH, KEGG or MetaCyc, so a group may be only a fragment of its pathway.

- L-Malate + NAD+ → CO2 + NADH + Pyruvate in the cytosol. Malic enzyme (NAD) (EC 1.1.1.39), encoded by WP_035167743.1.
- H2O + Diphosphate → H+ + 2 Phosphate in the cytosol. Inorganic diphosphatase (EC 3.6.1.1), encoded by WP_035167182.1 or WP_035168730.1.
- H2O + Inorganic triphosphate → H+ + Phosphate + Diphosphate in the cytosol. Inorganic triphosphatase (EC 3.6.1.25), encoded by WP_035168730.1.
- CO2 + H2O + Phosphoenolpyruvate → H+ + Oxaloacetate + Phosphate in the cytosol. Phosphoenolpyruvate carboxylase (EC 4.1.1.31), no gene assigned.

Subsystem: Anaplerotic Reactions